Protein translocation > nucleus > nucleocytoplasmic transport > nuclear pore complex (NPC) > nuclear basket > nucleoporin (NUA)
Magnolia biondii, MapMan bin assignment (PLAZA 5.0)

Identifier: 23.5.1.1.5.2
Parent bin: Protein translocation > nucleus > nucleocytoplasmic transport > nuclear pore complex (NPC) > nuclear basket

Genes assigned to this bin (3):
- MBI18_g33844_MAGBIO
- MBI02_g17883_MAGBIO
- MBI02_g17882_MAGBIO
